A KEGG organism pathway
Organism: Thermococcus litoralis (Prokaryotes > Archaea > Methanobacteriota > Thermococcus)
Genes are placed on KEGG's reference pathway by orthology. The organism may not use every step.

Genes
  OCC_09486: glycosylase [K10773; EC 3.2.2.-, 4.2.99.18]
  OCC_04365: DNA polymerase [K04802]
  OCC_05214: endonuclease [K04799; EC 3.1.-.-]
  OCC_10130: DNA ligase [K10747; EC 6.5.1.1, 6.5.1.6, 6.5.1.7]
  OCC_02777: 3-methyladenine DNA glycosylase [K01247; EC 3.2.2.21]
  OCC_10155: DNA polymerase [K21929; EC 3.2.2.27]
  OCC_11974: uracil-DNA glycosylase [K21929; EC 3.2.2.27]
  OCC_00967: hypothetical protein [K01151; EC 3.1.21.2]
  OCC_12676: single-stranded DNA endonuclease [K07462; EC 3.1.-.-]

This pathway is Base excision repair - Thermococcus litoralis.
KEGG pathway tlt03410
Class: Genetic Information Processing > Replication and repair
